A KEGG organism pathway
Organism: Halococcus dombrowskii (Prokaryotes > Archaea > Methanobacteriota > Halococcus)
Projected from a reference pathway through KEGG orthologs, so not all of it need apply to this organism.

Reaction sequence 1
Step 1: Acetyl-CoA + Oxaloacetate <=> Citrate. Citrate + CoA <=> Acetyl-CoA + H2O + Oxaloacetate (R00351, EC 2.3.3.5). Catalysed by 2-methylcitrate synthase: MUK72_04975.
Step 2: Citrate <=> cis-Aconitate. Citrate <=> cis-Aconitate + H2O (R01325, EC 4.2.1.3). Catalysed by aconitate hydratase A / 2-methylisocitrate dehydratase: MUK72_00805.
Step 3: cis-Aconitate <=> Isocitrate. Isocitrate <=> cis-Aconitate + H2O (R01900, EC 4.2.1.3). Catalysed by aconitate hydratase A / 2-methylisocitrate dehydratase: MUK72_00805.
Step 4: Isocitrate => Glyoxylate. Isocitrate <=> Succinate + Glyoxylate (R00479, EC 4.1.3.1). Catalysed by isocitrate/methylisocitrate lyase: aceA (MUK72_12485).
Step 5: Acetyl-CoA + Glyoxylate => (S)-Malate. L-Malyl-CoA <=> Acetyl-CoA + Glyoxylate (R00473, EC 4.1.3.24). Catalysed by bifunctional (S)-malyl-CoA lyase/thioesterase: MUK72_12480. Then: L-Malyl-CoA + H2O <=> (S)-Malate + CoA (R10612, EC 3.1.2.30). Catalysed by bifunctional (S)-malyl-CoA lyase/thioesterase: MUK72_12480.
Step 6: (S)-Malate <=> Oxaloacetate. (S)-Malate + NAD+ <=> Oxaloacetate + NADH + H+ (R00342, EC 1.1.1.37). Catalysed by malate dehydrogenase: MUK72_02470.

Reaction sequence 2
Step 1: Propanoyl-CoA => (S)-Methylmalonyl-CoA. ATP + Propanoyl-CoA + HCO3- <=> ADP + Orthophosphate + (S)-Methylmalonyl-CoA (R01859, EC 6.4.1.3). Catalysed by acetyl-CoA/propionyl-CoA/long-chain acyl-CoA carboxylase, biotin carboxylase, biotin carboxyl carrier protein: MUK72_06205; acetyl-CoA/propionyl-CoA carboxylase carboxyl transferase subunit: MUK72_06195, MUK72_10235; acetyl-CoA/propionyl-CoA carboxylase, PccX subunit: MUK72_06200, MUK72_10230.
Step 2: (S)-Methylmalonyl-CoA => (R)-Methylmalonyl-CoA. (R)-Methylmalonyl-CoA <=> (S)-Methylmalonyl-CoA (R02765, EC 5.1.99.1). Catalysed by methylmalonyl-CoA/ethylmalonyl-CoA epimerase: mce (MUK72_11130).
Step 3: (R)-Methylmalonyl-CoA <=> Succinyl-CoA (R00833, EC 5.4.99.2). Catalysed by methylmalonyl-CoA mutase, N-terminal domain: MUK72_05990, MUK72_11125; methylmalonyl-CoA mutase, C-terminal domain: MUK72_07490.

Further reactions
* Acetyl-CoA => Acetoacetyl-CoA. 2 Acetyl-CoA <=> CoA + Acetoacetyl-CoA (R00238, EC 2.3.1.9). Catalysed by acetyl-CoA C-acetyltransferase: MUK72_09295, MUK72_10225, MUK72_11585, MUK72_17280.
* (2S)-Ethylmalonyl-CoA <=> (2R)-Ethylmalonyl-CoA (R09979, EC 5.1.99.1). Catalysed by methylmalonyl-CoA/ethylmalonyl-CoA epimerase: mce.
* 2-Phosphoglycolate => Glycolate. 2-Phosphoglycolate + H2O <=> Glycolate + Orthophosphate (R01334, EC 3.1.3.18). Catalysed by phosphoglycolate phosphatase: MUK72_05905, MUK72_12510.
* Glyoxylate + L-Glutamate => 2-Oxoglutarate + Glycine. Glycine + 2-Oxoglutarate <=> Glyoxylate + L-Glutamate (R00372, EC 2.6.1.44). Catalysed by alanine-glyoxylate transaminase / serine-glyoxylate transaminase / serine-pyruvate transaminase: MUK72_13800.
* Glyoxylate => Glycine. L-Alanine + Glyoxylate <=> Pyruvate + Glycine (R00369, EC 2.6.1.44). Catalysed by alanine-glyoxylate transaminase / serine-glyoxylate transaminase / serine-pyruvate transaminase: MUK72_13800.
* Glycine => L-Serine. 5,10-Methylenetetrahydrofolate + Glycine + H2O <=> Tetrahydrofolate + L-Serine (R00945, EC 2.1.2.1). Catalysed by glycine hydroxymethyltransferase: MUK72_08595.
* L-Serine + Glyoxylate <=> Hydroxypyruvate + Glycine (R00588, EC 2.6.1.45). Catalysed by alanine-glyoxylate transaminase / serine-glyoxylate transaminase / serine-pyruvate transaminase: MUK72_13800.
* Glycine => Ammonia. Glycine + Tetrahydrofolate + NAD+ <=> 5,10-Methylenetetrahydrofolate + Ammonia + CO2 + NADH + H+ (R01221, EC 1.4.1.27). Catalysed by glycine cleavage system P protein (glycine dehydrogenase) subunit 1: gcvPA (MUK72_05780); glycine cleavage system P protein (glycine dehydrogenase) subunit 2: gcvPB (MUK72_05785); dihydrolipoyl dehydrogenase: lpdA (MUK72_01225), lpdA (MUK72_16255); glycine cleavage system T protein (aminomethyltransferase): MUK72_03700, gcvT (MUK72_05770); glycine cleavage system H protein: gcvH (MUK72_05775).
* Formate <=> CO2. Formate + NAD+ <=> H+ + CO2 + NADH (R00519, EC 1.17.1.9). Catalysed by formate dehydrogenase major subunit: fdhF (MUK72_02110), MUK72_10915, fdhF (MUK72_15000).
* L-Glutamate => L-Glutamine. ATP + L-Glutamate + Ammonia <=> ADP + Orthophosphate + L-Glutamine (R00253, EC 6.3.1.2). Catalysed by glutamine synthetase: glnA (MUK72_04670).
* L-Glutamine + 2-Oxoglutarate => L-Glutamate. 2 L-Glutamate + 2 Oxidized ferredoxin <=> L-Glutamine + 2-Oxoglutarate + 2 Reduced ferredoxin + 2 H+ (R00021, EC 1.4.7.1). Catalysed by glutamate synthase (ferredoxin): gltB (MUK72_07660).
* D-Glycerate <=> 2-Hydroxy-3-oxopropanoate. D-Glycerate + NAD+ <=> 2-Hydroxy-3-oxopropanoate + NADH + H+ (R01745, EC 1.1.1.60). Catalysed by 2-hydroxy-3-oxopropionate reductase: MUK72_06470.
* D-Glycerate <=> 2-Hydroxy-3-oxopropanoate. D-Glycerate + NADP+ <=> 2-Hydroxy-3-oxopropanoate + NADPH + H+ (R01747, EC 1.1.1.60). Catalysed by 2-hydroxy-3-oxopropionate reductase: MUK72_06470.
* D-Glycerate => 2-Phospho-D-glycerate. D-Glycerate + ATP <=> 2-Phospho-D-glycerate + ADP (R08572, EC 2.7.1.165). Catalysed by glycerate 2-kinase: MUK72_06430.
* Acetate => Acetyl-CoA. ATP + Acetate + CoA <=> AMP + Diphosphate + Acetyl-CoA (R00235, EC 6.2.1.1). Catalysed by acetyl-CoA synthetase: acs (MUK72_05995), MUK72_07295, MUK72_11115, MUK72_14200, MUK72_16250, acs (MUK72_18320), MUK72_18330.
* meso-Tartaric acid <=> 2-Hydroxy-3-oxosuccinate. meso-Tartaric acid + NAD+ <=> 2-Hydroxy-3-oxosuccinate + NADH + H+ (R02545, EC 1.1.1.93). Catalysed by tartrate dehydrogenase/decarboxylase / D-malate dehydrogenase: MUK72_06445.
* (R,R)-Tartaric acid <=> 2-Hydroxy-3-oxosuccinate. (R,R)-Tartaric acid + NAD+ <=> 2-Hydroxy-3-oxosuccinate + NADH + H+ (R06180, EC 1.1.1.93). Catalysed by tartrate dehydrogenase/decarboxylase / D-malate dehydrogenase: MUK72_06445.

The pathway described above: Glyoxylate and dicarboxylate metabolism - Halococcus dombrowskii
KEGG pathway hdo00630
Class: Metabolism > Carbohydrate metabolism

Modules complete in this genome
* Glyoxylate cycle (M00012)
* Propanoyl-CoA metabolism, propanoyl-CoA => succinyl-CoA (M00741)
* Glycine cleavage system (M00621)
